MapMan bin: Cytoskeleton organisation > actin and tubulin folding > post-CCT Tubulin folding pathway > TFC tubulin folding cofactors > cofactor (TFC-E)
Species: Eragrostis curvula
Database: MapMan bin assignment (PLAZA 5.0)
Identifier: 20.3.3.1.5
Parent bin: Cytoskeleton organisation > actin and tubulin folding > post-CCT Tubulin folding pathway > TFC tubulin folding cofactors

Genes assigned to this bin (1):
- EJB05_34510
